# Solute transport > primary active transport > V-type ATPase complex > peripheral V1 subcomplex > subunit F

Organism: Setaria italica
Source: MapMan bin assignment (PLAZA 5.0)

Genes assigned to this bin (2):
- Seita.1G373800
- Seita.4G291200

Identifier: 24.1.1.2.6
Parent bin: Solute transport > primary active transport > V-type ATPase complex > peripheral V1 subcomplex
